S-adenosylmethioninamine biosynthesis in Furculomyces boomerangus

Class: Amine and polyamine biosynthesis. Proteins placed by automatic annotation (unreviewed entries).

Other members. Genes: BB559_000680 (A0A2T9Z4D8)
